Organism: Paenacidovorax monticola KACC 19171, genome GCF_014489595.1 (Betaproteobacteria); 18 of 21 orthologous groups of one pathway present.

- RpsA, Ribosomal protein S1 (COG0539): H9L24_RS06885 (WP_187737527.1, 561 aa)
- RpsB, Ribosomal protein S2 (COG0052): H9L24_RS07525 (WP_187737629.1, 250 aa)
- RpsC, Ribosomal protein S3 (COG0092): H9L24_RS14640 (WP_187735277.1, 292 aa)
- RpsD, Ribosomal protein S4 or related protein (COG0522): H9L24_RS12690 (WP_187734970.1, 207 aa)
- RpsE, Ribosomal protein S5 (COG0098): H9L24_RS12725 (WP_187734973.1, 172 aa)
- RpsF, Ribosomal protein S6 (COG0360): H9L24_RS09380 (WP_187737914.1, 125 aa)
- RpsG, Ribosomal protein S7 (COG0049): H9L24_RS14690 (WP_187735281.1, 157 aa)
- RpsI, Ribosomal protein S9 (COG0103): H9L24_RS17640 (WP_011797079.1, 130 aa)
- RpsJ, Ribosomal protein S10 (COG0051): H9L24_RS14675 (WP_054257904.1, 103 aa)
- RpsK, Ribosomal protein S11 (COG0100): H9L24_RS12695 (WP_166067728.1, 134 aa)
- RpsL, Ribosomal protein S12 (COG0048): H9L24_RS14695 (WP_187735282.1, 125 aa)
- RpsM, Ribosomal protein S13 (COG0099): H9L24_RS12700 (WP_187734971.1, 121 aa)
- RpsN, Ribosomal protein S14 (COG0199): H9L24_RS12745 (WP_187734975.1, 101 aa)
- RpsO, Ribosomal protein S15P/S13E (COG0184): H9L24_RS09155 (WP_187737877.1, 88 aa)
- RpsP, Ribosomal protein S16 (COG0228): H9L24_RS10215 (WP_187738041.1, 83 aa)
- RpsQ, Ribosomal protein S17 (COG0186): H9L24_RS14625 (WP_187735274.1, 89 aa)
- RpsS, Ribosomal protein S19 (COG0185): H9L24_RS14650 (WP_024813777.1, 92 aa)
- RpsT, Ribosomal protein S20 (COG0268): H9L24_RS21060 (WP_092940402.1, 99 aa)
Not found in this genome: RpsH (COG0096), RpsR (COG0238), RpsU (COG0828)

Pathway or system: Ribosome 30S subunit.
